A KEGG organism pathway
Organism: Panicum virgatum (switchgrass) (Eukaryotes > Plants > Monocots > Grass family)
Projected from a reference pathway through KEGG orthologs, so not all of it need apply to this organism.

Reactions:
Lactosylceramide => Globotriaosylceramide. UDP-D-galactose + Lactosylceramide <=> UDP + Globotriaosylceramide (R05960, EC 2.4.1.228). Catalysed by lactosylceramide 4-alpha-galactosyltransferase: 120642424.
Globotriaosylceramide => Lactosylceramide. H2O + Globotriaosylceramide <=> D-Galactose + Lactosylceramide (R05961, EC 3.2.1.22). Catalysed by alpha-galactosidase: 120659916, 120660170, 120689820, 120647801, 120662177, 120662512, 120694852, 120650661, 120650662, 120695248, 120695249.
Globoside => Globotriaosylceramide. H2O + Globoside <=> N-Acetyl-D-galactosamine + Globotriaosylceramide (R05963, EC 3.2.1.52). Catalysed by hexosaminidase: 120672734, 120658991, 120691062, 120646833, 120664048, 120708938, 120696206, 120665462, 120697267, 120698677.
Globoside => IV4-alpha-Gal-Gb4Cer. UDP-D-galactose + Globoside <=> UDP + IV4-alpha-Gal-Gb4Cer (R11376, EC 2.4.1.228). Catalysed by lactosylceramide 4-alpha-galactosyltransferase: 120642424.
NORint => NOR2 antigen. UDP-D-galactose + NORint <=> UDP + NOR2 antigen (R11377, EC 2.4.1.228). Catalysed by lactosylceramide 4-alpha-galactosyltransferase: 120642424.

This pathway is Glycosphingolipid biosynthesis - globo and isoglobo series - Panicum virgatum (switchgrass).
KEGG pathway pvir00603
Class: Metabolism > Glycan biosynthesis and metabolism
